Organism: Sediminihaliea albiluteola. Proteins placed by automatic annotation (unreviewed entries).

Sub-pathway: alpha-ribazole from 5,6-dimethylbenzimidazole
Step 1 of 2: nicotinate-nucleotide--dimethylbenzimidazole phosphoribosyltransferase (EC 2.4.2.21). Genes: cobT (H2508_05910, A0A7W2TVD1)
  5,6-dimethylbenzimidazole + nicotinate beta-D-ribonucleotide = alpha-ribazole 5'-phosphate + nicotinate + H(+) [RHEA:11196]

Pathway: alpha-ribazole biosynthesis (nucleoside biosynthesis) in Sediminihaliea albiluteola.
